Path2Models BMID000000141562: Valine, leucine and isoleucine degradation
Organism: Burkholderia sp. (strain CCGE1003)
28 reactions and 63 genes.
The model assigns no subsystems; reactions are grouped by the KEGG pathway of their KEGG reaction, so a group may be only a fragment of its pathway. Arrows are two-way because the pipeline did not curate directions.

1. succinyl-CoA:acetoacetate CoA-transferase, EC 2.8.3.5
   acetoacetate + succinyl-CoA(5-) <=> acetoacetyl-CoA(4-) + succinate(2-)  (intracellular)
   Genes: BC1003_2386 or BC1003_2387

2. Acetyl-CoA:acetyl-CoA C-acetyltransferase, EC 2.3.1.16, 2.3.1.9
   CoA + acetoacetyl-CoA(4-) <=> 2 acetyl-CoA(4-)  (intracellular)
   Genes: BC1003_0202 or BC1003_0698 or BC1003_1557 or BC1003_1562 or BC1003_1641 or BC1003_1956 or BC1003_5944

3. (S)-3-hydroxy-3-methylglutaryl-CoA acetoacetate-lyase (acetyl-CoA-forming), EC 4.1.3.4
   acetoacetate + acetyl-CoA(4-) <=> (3S)-3-hydroxy-3-methylglutaryl-CoA(5-)  (intracellular)
   Genes: BC1003_0190 or BC1003_0537 or BC1003_4698

4. (S)-3-Hydroxy-3-methylglutaryl-CoA hydro-lyase (trans-3-methylglutaconyl-CoA-forming), EC 4.2.1.18
   H2O + 3-methylglutaconyl-CoA <=> (3S)-3-hydroxy-3-methylglutaryl-CoA(5-)  (intracellular)
   Genes: BC1003_5411 or MetaCyc_GBXV_5486_MONOMER

5. acetyl-CoA:propanoyl-CoA 2-C-acetyltransferase, EC 2.3.1.16, 2.3.1.9
   CoA + 2-methylacetoacetyl-CoA(4-) <=> acetyl-CoA(4-) + propionyl-CoA(4-)  (intracellular)
   Genes: BC1003_0388

6. (S)-Methylmalonate semialdehyde:NAD+ oxidoreductase (CoA-propanoylating), EC 1.2.1.27
   CoA + NAD(+) + (S)-methylmalonate semialdehyde <=> NADH(2-) + CO(2) + propionyl-CoA(4-)  (intracellular)
   Genes: BC1003_3471 or BC1003_4081 or BC1003_5575

7. R07603, EC 1.2.4.4
   2 H(+) + (S)-3-methyl-2-oxovalerate + Thiamine diphosphate <=> CO(2) + 2-Methyl-1-hydroxybutyl-TPP  (intracellular)
   Genes: BC1003_1155 or BC1003_1987 or BC1003_5962

8. R07604, EC 1.2.4.4
   H(+) + [Dihydrolipoyllysine-residue (2-methylpropanoyl)transferase] S-(2-methylbutanoyl)dihydrolipoyllysine + Thiamine diphosphate <=> 2-Methyl-1-hydroxybutyl-TPP + Enzyme N6-(lipoyl)lysine  (intracellular)
   Genes: BC1003_1155 or BC1003_1987 or BC1003_5962

9. enzyme N6-(dihydrolipoyl)lysine:NAD+ oxidoreductase, EC 1.8.1.4
   H(+) + NADH(2-) + Enzyme N6-(lipoyl)lysine <=> dihydrolipoylprotein + NAD(+)  (intracellular)
   Genes: BC1003_1155 or BC1003_1987 or BC1003_5962 or BC1003_1988 or BC1003_1989 or BC1003_5052 or BC1003_1153 or BC1003_1154 or BC1003_2097 or BC1003_2098 or BC1003_2099 or BC1003_3519

10. (S)-2-methylbutanoyl-CoA:enzyme N6-(dihydrolipoyl)lysine S-(2-methylbutanoyl)transferase, EC 2.3.1.168
   dihydrolipoylprotein + 2-methylbutanoyl-CoA <=> CoA + [Dihydrolipoyllysine-residue (2-methylpropanoyl)transferase] S-(2-methylbutanoyl)dihydrolipoyllysine  (intracellular)
   Genes: BC1003_1155 or BC1003_1987 or BC1003_5962

11. (S)-Methylmalonate semialdehyde:NAD+ oxidoreductase, EC 1.2.1.3
   H2O + NAD(+) + (S)-methylmalonate semialdehyde <=> 2 H(+) + NADH(2-) + methylmalonate(2-)  (intracellular)
   Genes: BC1003_0049 or BC1003_0925 or BC1003_1806 or BC1003_2073 or BC1003_3511 or BC1003_4170 or BC1003_4336 or BC1003_4459 or BC1003_5011

12. 3-Hydroxy-2-methylpropanoate:NAD+ oxidoreductase, EC 1.1.1.31, 1.1.1.35
   3-hydroxy-2-isobutyrate + NAD(+) <=> H(+) + NADH(2-) + (S)-methylmalonate semialdehyde  (intracellular)
   Genes: BC1003_2070 or BC1003_2074 or BC1003_4151 or BC1003_5576 or MetaCyc_GBXV_2100_MONOMER or MetaCyc_GBXV_2102_MONOMER or MetaCyc_GBXV_4220_MONOMER or MetaCyc_GBXV_5651_MONOMER

13. L-Alanine:3-oxopropanoate aminotransferase, EC 2.6.1.18
   L-alanine zwitterion + (S)-methylmalonate semialdehyde <=> (S)-3-aminoisobutyric acid zwitterion + pyruvate  (intracellular)
   Genes: BC1003_5131

14. L-3-amino-isobutanoate:2-oxoglutarate aminotransferase, EC 2.6.1.22
   2-oxoglutarate + (S)-3-aminoisobutyric acid zwitterion <=> L-glutamate + (S)-methylmalonate semialdehyde  (intracellular)
   Genes: MetaCyc_GBXV_5340_MONOMER

15. L-Valine:2-oxoglutarate aminotransferase, EC 2.6.1.42, 2.6.1.6
   3-methyl-2-oxobutanoate + L-glutamate <=> L-valine zwitterion + 2-oxoglutarate  (intracellular)
   Genes: BC1003_2866 or BC1003_1519 or MetaCyc_GBXV_2916_MONOMER

16. L-Isoleucine:2-oxoglutarate aminotransferase, EC 2.6.1.42, 2.6.1.67
   2-oxoglutarate + L-isoleucine zwitterion <=> (S)-3-methyl-2-oxovalerate + L-glutamate  (intracellular)
   Genes: BC1003_2866 or MetaCyc_GBXV_2916_MONOMER

17. L-Isoleucine:oxygen oxidoreductase (deaminating), EC 1.4.3.2
   H2O + L-isoleucine zwitterion + dioxygen <=> NH4(+) + hydrogen peroxide + (S)-3-methyl-2-oxovalerate  (intracellular)
   Genes: BC1003_2866

18. L-leucine:NAD+ oxidoreductase (deaminating), EC 1.4.1.9
   H(+) + NADH(2-) + NH4(+) + 4-methyl-2-oxopentanoate <=> L-leucine zwitterion + H2O + NAD(+)  (intracellular)
   Genes: BC1003_2866

19. L-Leucine:2-oxoglutarate aminotransferase, EC 2.6.1.42, 2.6.1.6, 2.6.1.67
   4-methyl-2-oxopentanoate + L-glutamate <=> L-leucine zwitterion + 2-oxoglutarate  (intracellular)
   Genes: BC1003_2866 or MetaCyc_GBXV_2916_MONOMER

20. L-Valine:NAD+ oxidoreductase(deaminating), EC 1.4.1.23, 1.4.1.9
   H(+) + NADH(2-) + NH4(+) + 3-methyl-2-oxobutanoate <=> L-valine zwitterion + H2O + NAD(+)  (intracellular)
   Genes: BC1003_1519 or BC1003_2866

21. 3-Methylcrotonoyl-CoA:carbon-dioxide ligase (ADP-forming), EC 6.4.1.4
   H(+) + ADP + phosphate + 3-methylglutaconyl-CoA <=> ATP + 3-methylbut-2-enoyl-CoA + bicarbonate  (intracellular)
   Genes: BC1003_5410 or BC1003_5412

22. 3-Hydroxyisopentyl-CoA hydro-lyase, EC 4.2.1.17
   H2O + 3-methylbut-2-enoyl-CoA <=> 3-hydroxyisovaleryl-CoA  (intracellular)
   Genes: BC1003_0223 or BC1003_3071 or BC1003_6059

23. 3-methylbutanoyl-CoA:(acceptor) 2,3-oxidoreductase, EC 1.3.8.4, 1.3.8.7, 1.3.99.10, 1.3.99.3
   H(+) + isovaleryl-CoA + FAD <=> H(+) + FADH2 + 3-methylbut-2-enoyl-CoA  (intracellular)
   Genes: BC1003_5409 or BC1003_1434 or BC1003_2296 or BC1003_4832

24. (2S,3S)-3-Hydroxy-2-methylbutanoyl-CoA hydro-liase, EC 4.2.1.17
   H2O + 2-methylbut-2-enoyl-CoA <=> (2S,3S)-3-hydroxy-2-methylbutanoyl-CoA(4-)  (intracellular)
   Genes: BC1003_0223 or BC1003_3071 or BC1003_6059

25. (R)-Methylmalonyl-CoA CoA-carbonylmutase, EC 5.4.99.2
   succinyl-CoA(5-) <=> (R)-methylmalonyl-CoA(5-)  (intracellular)
   Genes: BC1003_0181 or BC1003_5806

26. (S)-3-Hydroxyisobutyryl-CoA hydro-lyase, EC 4.2.1.17
   H2O + methacrylyl-CoA <=> (S)-3-hydroxyisobutyryl-CoA  (intracellular)
   Genes: BC1003_0223 or BC1003_3071 or BC1003_6059

27. 2-methylpropanoyl-CoA:(acceptor) 2,3-oxidoreductase, EC 1.3.8.1, 1.3.8.7, 1.3.99.-, 1.3.99.12
   AH2 + methacrylyl-CoA <=> isobutyryl-CoA + an oxidized electron acceptor  (intracellular)
   Genes: BC1003_1434 or BC1003_2296 or BC1003_4832

28. (S)-2-methylbutanoyl-CoA:acceptor 2,3-oxidoreductase, EC 1.3.8.1, 1.3.8.7, 1.3.99.12, 1.3.99.2, 1.3.99.3
   AH2 + 2-methylbut-2-enoyl-CoA <=> 2-methylbutanoyl-CoA + an oxidized electron acceptor  (intracellular)
   Genes: BC1003_1434 or BC1003_2296 or BC1003_4832

Genes: BC1003_1155, BC1003_1987, BC1003_5962, BC1003_1988, BC1003_1989, BC1003_5052, BC1003_1153, BC1003_1154, BC1003_2097, BC1003_2098, BC1003_2099, BC1003_3519, BC1003_0202, BC1003_0698, BC1003_1557, BC1003_1562, BC1003_1641, BC1003_1956, BC1003_5944, BC1003_0190, BC1003_0537, BC1003_4698, BC1003_2386, BC1003_2387, BC1003_5411, MetaCyc_GBXV_5486_MONOMER, BC1003_5410, BC1003_5412, BC1003_0223, BC1003_3071, BC1003_6059, BC1003_5409, BC1003_1434, BC1003_2296, BC1003_4832, BC1003_2866, BC1003_1519, MetaCyc_GBXV_2916_MONOMER, BC1003_0388, BC1003_0181, BC1003_5806, BC1003_0049, BC1003_0925, BC1003_1806, BC1003_2073, BC1003_3511, BC1003_4170, BC1003_4336, BC1003_4459, BC1003_5011, BC1003_3471, BC1003_4081, BC1003_5575, BC1003_2070, BC1003_2074, BC1003_4151, BC1003_5576, MetaCyc_GBXV_2100_MONOMER, MetaCyc_GBXV_2102_MONOMER, MetaCyc_GBXV_4220_MONOMER, MetaCyc_GBXV_5651_MONOMER, BC1003_5131, MetaCyc_GBXV_5340_MONOMER